Klebsiella pneumoniae KP18-3-8
==============================

Carbohydrate-active enzymes of this genome, by CAZy family (locus or protein name [GenBank protein]).
Taxonomy ID: 573
Lineage: cellular organisms; Bacteria; Pseudomonadati; Pseudomonadota; Gammaproteobacteria; Enterobacterales; Enterobacteriaceae; Klebsiella; complex; Klebsiella pneumoniae
Glycoside Hydrolases (GH) in 76 proteins; GlycosylTransferases (GT) in 42 proteins; Polysaccharide Lyases (PL) in 1 proteins; Carbohydrate Esterases (CE) in 5 proteins; Carbohydrate-Binding Modules (CBM) in 13 proteins

GH1
  GZ213_05225 [QIA11282.1]
  GZ213_19720 [QIA13902.1]
  GZ213_18855 [QIA13736.1]
  GZ213_18770 [QIA13720.1]
  GZ213_12435 [QIA12582.1]
  GZ213_17300 [QIA13447.1]
  GZ213_16010 (AscB) [QIA13208.1]
  GZ213_20145 [QIA13978.1]
GH2
  GZ213_10435 (fragment) [QIA12223.1]
GH3
  GZ213_06750 (NagZ) [QIA11557.1]
  GZ213_15970 (BglX) [QIA13200.1]
GH4
  GZ213_08020 [QIA11786.1]
  GZ213_08895 [QIA11940.1]
  GZ213_24335 [QIA14762.1]
  GZ213_10895 [QIA12307.1]
  GZ213_24710 [QIA14829.1]
  GZ213_26860 [QIA15214.1]
  GZ213_27600 [QIA15350.1]
GH5+CBM35
  GZ213_18860 [QIA13737.1]
GH8
  GZ213_23650 [QIA14633.1]
  GZ213_23610 (BcsZ) [QIA14626.1]
GH13
  GZ213_23900 [QIA14681.1]
  GZ213_11775 [QIA12457.1]
  GZ213_14915 (AmyA) [QIA13019.1]
  GZ213_27610 (TreC) [QIA15352.1]
GH18
  GZ213_07800 [QIA11744.1]
GH19
  GZ213_08395 [QIA11855.1]
  GZ213_17365 [QIA13460.1]
GH23
  GZ213_00580 (SltY) [QIA10426.1]
  GZ213_09220 [QIA11997.1]
  GZ213_26550 [QIA15155.1]
  GZ213_20495 (MltC) [QIA14045.1]
  GZ213_14295 (EmtA) [QIA12907.1]
  GZ213_17860 (MltF) [QIA13555.1]
GH23+CBM50+CBM50
  GZ213_01845 (MltD) [QIA10658.1]
GH24
  GZ213_09125 [QIA11981.1]
  GZ213_05505 [QIA11332.1]
  GZ213_07340 [QIA11662.1]
  GZ213_18300 [QIA13633.1]
GH31
  GZ213_05250 [QIA11287.1]
  GZ213_24345 (YicI) [QIA14764.1]
GH32
  GZ213_03415 [QIA10954.1]
  GZ213_19780 [QIA15654.1]
GH33
  GZ213_10565 [QIA12245.1]
GH36
  GZ213_25310 [QIA14936.1]
GH37
  GZ213_14285 [QIA12905.1]
  GZ213_23545 (TreF) [QIA14615.1]
GH39
  GZ213_15625 [QIA13136.1]
GH42
  GZ213_02955 [QIA10866.1]
GH43
  GZ213_01245 [QIA10554.1]
GH43+CBM91
  GZ213_20945 [QIA14123.1]
  GZ213_27960 [QIA15414.1]
GH53
  GZ213_02950 [QIA10865.1]
GH77
  GZ213_23125 (MalQ) [QIA14533.1]
GH78
  GZ213_11700 [QIA12444.1]
  GZ213_12045 [QIA12507.1]
GH102
  GZ213_19360 (MltA) [QIA13835.1]
GH103
  GZ213_18680 (MltB) [QIA13702.1]
GH105
  GZ213_14750 [QIA12992.1]
GH108
  GZ213_07040 [QIA11612.1]
  GZ213_08745 [QIA11918.1]
GH186
  GZ213_06540 (MdoG) [QIA11522.1]
  GZ213_12345 [QIA12564.1]
GHnc
  GZ213_08840 [QIA11930.1]
  GZ213_15180 [QIA13059.1]
  GZ213_20765 [QIA14091.1]
  GZ213_23895 [QIA14680.1]
  X polypeptide (plasmid) [QIK04400.1]
  X polypeptide (plasmid) [QIK04479.1]
  ORF [QIK04573.1]
  GZ213_06705 (YceG) [QIA11549.1]
GT2
  GZ213_06545 (MdoH) [QIA11523.1]
  GZ213_15500 [QIA13115.1]
  GZ213_23670 (BcsA) [QIA14637.1]
  GZ213_24030 [QIA14704.1]
  GZ213_15640 [QIA13139.1]
  GZ213_15520 [QIA13116.1]
  GZ213_23430 (ArnC) [QIA14592.1]
  GZ213_24100 [QIA15695.1]
  GZ213_26925 (PgaC) [QIA15227.1]
  GZ213_23620 (BcsA) [QIA15691.1]
  GZ213_24110 [QIA14719.1]
GT4
  GZ213_15630 [QIA13137.1]
  GZ213_15620 [QIA13135.1]
  GZ213_24085 [QIA14715.1]
  GZ213_24090 [QIA14716.1]
GT5
  GZ213_23175 (GlgA) [QIA14543.1]
GT9
  GZ213_24080 (RfaQ) [QIA14714.1]
  GZ213_24070 [QIA14712.1]
  GZ213_24050 (RfaF) [QIA14708.1]
  GZ213_07690 [QIA15523.1]
  GZ213_24055 (RfaC) [QIA14709.1]
GT19
  GZ213_01690 (LpxB) [QIA10634.1]
GT20
  GZ213_14765 (OtsA) [QIA12995.1]
GT26
  GZ213_25775 (RffM) [QIA15020.1]
GT28
  GZ213_01145 (MurG) [QIA10534.1]
GT30
  GZ213_24105 (WaaA) [QIA14718.1]
GT35
  GZ213_23170 (GlgP) [QIA14542.1]
  GZ213_23130 (MalP) [QIA14534.1]
GT51
  GZ213_01530 (MrcB) [QIA10604.1]
  GZ213_22180 (MtgA) [QIA14351.1]
  GZ213_17690 (PbpC) [QIA13522.1]
  GZ213_23030 (MrcA) [QIA14514.1]
GT56
  GZ213_25765 [QIA15018.1]
GT73
  GZ213_24060 [QIA14710.1]
GT83
  GZ213_23415 (ArnT) [QIA14589.1]
GT111+GT8
  GZ213_15530 [QIA13118.1]
GT119
  GZ213_01140 (FtsW) [QIA10533.1]
  GZ213_04300 (MrdB) [QIA11124.1]
GT120
  GZ213_25770 (WzyE) [QIA15019.1]
GT121
  GZ213_24065 [QIA14711.1]
GTnc
  GZ213_15635 [QIA13138.1]
PL22
  GZ213_19815 [QIA13919.1]
CE4
  GZ213_11480 (PuuE) [QIA12407.1]
CE4+GH153
  GZ213_26930 (PgaB) [QIA15228.1]
CE8
  GZ213_04915 [QIA11221.1]
CE9
  GZ213_04460 (NagA) [QIA11146.1]
CE11
  GZ213_01175 (LpxC) [QIA10540.1]
CBM34+GH13
  GZ213_02495 (MalZ) [QIA10776.1]
CBM41+CBM48+GH13
  GZ213_01510 (PulA) [QIA10601.1]
CBM48+GH13
  GZ213_23190 (GlgB) [QIA14546.1]
  GZ213_23185 (GlgX) [QIA14545.1]
CBM50
  GZ213_11115 (LysM) [QIA12344.1]
  GZ213_19035 (NlpD) [QIA13772.1]
  GZ213_14660 (MepM) [QIA12974.1]
  GZ213_20070 [QIA13964.1]